A KEGG organism pathway
Organism: Christiangramia flava (Prokaryotes > Bacteria > Bacteroidota > Christiangramia)
Projected from a reference pathway through KEGG orthologs, so not all of it need apply to this organism.

Reactions:
- L-Asparagine => L-Aspartate. L-Asparagine + H2O <=> L-Aspartate + Ammonia (R00485, EC 3.5.1.1). Catalysed by L-asparaginase: GRFL_1857; L-asparaginase / beta-aspartyl-peptidase: GRFL_1506.
- 3-Cyano-L-alanine => gamma-Glutamyl-beta-cyanoalanine. 3-Cyano-L-alanine + L-Glutamate <=> gamma-Glutamyl-beta-cyanoalanine + H2O (R03970, EC 2.3.2.2). Catalysed by gamma-glutamyltranspeptidase / glutathione hydrolase: GRFL_0047.
- 3-Aminopropiononitrile => gamma-Glutamyl-beta-aminopropiononitrile. 3-Aminopropiononitrile + L-Glutamate <=> gamma-Glutamyl-beta-aminopropiononitrile + H2O (R03971, EC 2.3.2.2). Catalysed by gamma-glutamyltranspeptidase / glutathione hydrolase: GRFL_0047.
- Dhurrin => (S)-4-Hydroxymandelonitrile. Dhurrin + H2O <=> (S)-4-Hydroxymandelonitrile + beta-D-Glucose (R10035, EC 3.2.1.21). Catalysed by beta-glucosidase: GRFL_0332, GRFL_1570, GRFL_2149.
- Glycine <=> L-Serine. 5,10-Methylenetetrahydrofolate + Glycine + H2O <=> Tetrahydrofolate + L-Serine (R00945, EC 2.1.2.1). Catalysed by glycine hydroxymethyltransferase: GRFL_2549.
- Prunasin => Mandelonitrile. Prunasin + H2O <=> Mandelonitrile + D-Glucose (R02558, EC 3.2.1.21). Catalysed by beta-glucosidase: GRFL_0332, GRFL_1570, GRFL_2149.
- Amygdalin => Prunasin. Prunasin + D-Glucose <=> Amygdalin + H2O (R02985, EC 3.2.1.21). Catalysed by beta-glucosidase: GRFL_0332, GRFL_1570, GRFL_2149.
- Lotaustralin => (2R)-2-Hydroxy-2-methylbutanenitrile. Lotaustralin + H2O <=> (2R)-2-Hydroxy-2-methylbutanenitrile + beta-D-Glucose (R10039, EC 3.2.1.21). Catalysed by beta-glucosidase: GRFL_0332, GRFL_1570, GRFL_2149.
- Linamarin => Acetone cyanohydrin. Linamarin + H2O <=> Acetone cyanohydrin + beta-D-Glucose (R10040, EC 3.2.1.21). Catalysed by beta-glucosidase: GRFL_0332, GRFL_1570, GRFL_2149.

The pathway described above: Cyanoamino acid metabolism - Christiangramia flava
KEGG pathway gfl00460
Class: Metabolism > Metabolism of other amino acids
